Glutathione metabolism in Paenibacillus donghaensis

Class: Sulfur metabolism. Proteins placed by automatic annotation (unreviewed entries).

Member: glutathione gamma-glutamate hydrolase (EC 3.4.19.13); gamma-glutamyltransferase (EC 2.3.2.2). Genes: ggt (B9T62_01970, A0A2Z2K582)
  glutathione + H2O = L-cysteinylglycine + L-glutamate [RHEA:28807]
  an S-substituted glutathione + H2O = an S-substituted L-cysteinylglycine + L-glutamate [RHEA:59468]
  an N-terminal (5-L-glutamyl)-[peptide] + an alpha-amino acid = 5-L-glutamyl amino acid + an N-terminal L-alpha-aminoacyl-[peptide] [RHEA:23904]
